Thiamine biosynthesis in Kluyvera intermedia NCTC12125

Genome GCF_900635475.1 (Gammaproteobacteria); 6 of 11 orthologous groups present.

- ThiD, Hydroxymethylpyrimidine/phosphomethylpyrimidine kinase (COG0351; EC 2.7.1.49;EC 2.7.4.7): EL028_RS02490 (WP_062778709.1, 266 aa)
- ThiI, Adenylyl- and sulfurtransferase ThiI (COG0301; EC 2.8.1.4): EL028_RS11645 (WP_062773902.1, 482 aa)
- ThiG, Thiazole synthase ThiGH, ThiG subunit (COG2022; EC 2.8.1.10): EL028_RS15785 (WP_062779320.1, 256 aa)
- ThiH, 2-iminoacetate synthase ThiH (COG1060; EC 4.1.99.19): EL028_RS15790 (WP_126440920.1, 384 aa)
- ThiL, Thiamine monophosphate kinase (COG0611; EC 2.7.4.16): EL028_RS11675 (WP_062773911.1, 323 aa)
- ThiM, Hydroxyethylthiazole kinase (COG2145; EC 2.7.1.50): EL028_RS02485 (WP_062778710.1, 261 aa)
Not found in this genome: ThiC (COG0422), ThiS (COG2104), ThiE (COG0352), ThiN (COG1564), ThiR (COG1992)
